Gluconeogenesis in Ktedonosporobacter rubrisoli SCAWS-G2

Genome GCF_004208415.1 (Chloroflexota); 3 of 6 orthologous groups present.

- PpsA, Phosphoenolpyruvate synthase/pyruvate phosphate dikinase (COG0574; EC 2.7.9.1;EC 2.7.9.2): EPA93_RS02960 (WP_242527308.1, 910 aa), EPA93_RS10850 (WP_129887305.1, 871 aa), EPA93_RS19960 (WP_129889201.1, 874 aa), EPA93_RS21960 (WP_129889565.1, 886 aa), EPA93_RS37540 (WP_129892437.1, 925 aa), EPA93_RS45745 (WP_129893952.1, 881 aa), EPA93_RS46610 (WP_129894110.1, 913 aa), EPA93_RS46735 (WP_129894134.1, 871 aa)
- PckA, Phosphoenolpyruvate carboxykinase, ATP-dependent (COG1866; EC 4.1.1.49): EPA93_RS19875 (WP_129889185.1, 527 aa)
- SuhB, Archaeal fructose-1,6-bisphosphatase (COG0483; EC 3.1.3.11): EPA93_RS13865 (WP_165423086.1, 268 aa), EPA93_RS20170 (WP_129889241.1, 266 aa), EPA93_RS28485 (WP_129890768.1, 115 aa)
Not found in this genome: PckG (COG1274), Fbp (COG0158), FbpC (COG3855)
